EMBL GEMs Patulibacter americanus DSM 16676: Glycerophospholipid metabolism
Organism: Patulibacter americanus DSM 16676
122 reactions and 20 genes.
The model file names no subsystems; reactions are grouped by the subsystem or pathway that their identifiers have in BiGG, VMH, KEGG or MetaCyc, so a group may be only a fragment of its pathway.

- 2-Acyl-sn-glycero-3-phosphoethanolamine (n-C16:0) + ATP + Hexadecanoate (n-C16:0) -> AMP + Phosphatidylethanolamine (dihexadecanoyl, n-C16:0) + Diphosphate in the cytosol. 2-acyl-glycerophospho-ethanolamine acyltransferase (n-C16:0) (EC 2.3.1.40), encoded by WP_028721489.1.
- 2-Acyl-sn-glycero-3-phosphoglycerol (n-C16:0) + ATP + Hexadecanoate (n-C16:0) -> AMP + Phosphatidylglycerol (dihexadecanoyl, n-C16:0) + Diphosphate in the cytosol. 2-acyl-glycerophospho-glycerol acyltransferase (n-C16:0), encoded by WP_028721489.1.
- Dodecanoyl-ACP (n-C12:0ACP) + H+ + Phosphate -> Acyl carrier protein + Dodecanoly-phosphate (n-C12:0) in the cytosol. Acyl-(acyl carrier protein):phosphate acyltransferase (C12:0), encoded by WP_022928417.1.
- Dodecanoly-phosphate (n-C12:0) + Glycerol 3-phosphate -> 1-dodecanoyl-sn-glycerol 3-phosphate + H+ + Phosphate in the cytosol. Acyl-phosphate:glycerol-3-phosphate acyltransferase (C12:0), encoded by WP_022926899.1.
- 1-dodecanoyl-sn-glycerol 3-phosphate + Dodecanoyl-ACP (n-C12:0ACP) -> Acyl carrier protein + 1,2-didodecanoyl-sn-glycerol 3-phosphate in the cytosol. 1-tetradecanoyl-sn-glycerol 3-phosphate O-acyltransferase (n-C12:0) (EC 2.3.1.51), encoded by WP_022928289.1 or WP_084630250.1.
- CTP + H+ + 1,2-didodecanoyl-sn-glycerol 3-phosphate -> CDP-1,2-didodecanoylglycerol + Diphosphate in the cytosol. CDP-diacylglycerol synthetase (n-C12:0) (EC 2.7.7.41), encoded by WP_022928733.1 or WP_022930533.1.
- CDP-1,2-didodecanoylglycerol + Glycerol 3-phosphate -> CMP + H+ + Phosphatidylglycerophosphate (didodecanoyl, n-C12:0) in the cytosol. Phosphatidylglycerol synthase (n-C12:0) (EC 2.7.8.5), encoded by WP_033206486.1.
- H+ + Myristoyl-ACP (n-C14:0ACP) + Phosphate -> Acyl carrier protein + Tetradecanoyl-phosphate (n-C14:0) in the cytosol. Acyl-(acyl carrier protein):phosphate acyltransferase (C14:0), encoded by WP_022928417.1.
- Glycerol 3-phosphate + Tetradecanoyl-phosphate (n-C14:0) -> 1-tetradecanoyl-sn-glycerol 3-phosphate + H+ + Phosphate in the cytosol. Acyl-phosphate:glycerol-3-phosphate acyltransferase (C14:0), encoded by WP_022926899.1.
- 1-tetradecanoyl-sn-glycerol 3-phosphate + Myristoyl-ACP (n-C14:0ACP) -> Acyl carrier protein + 1,2-ditetradecanoyl-sn-glycerol 3-phosphate in the cytosol. 1-tetradecanoyl-sn-glycerol 3-phosphate O-acyltransferase (n-C14:0) (EC 2.3.1.51), encoded by WP_022928289.1 or WP_084630250.1.
- CTP + H+ + 1,2-ditetradecanoyl-sn-glycerol 3-phosphate -> CDP-1,2-ditetradecanoylglycerol + Diphosphate in the cytosol. CDP-diacylglycerol synthetase (n-C14:0) (EC 2.7.7.41), encoded by WP_022928733.1 or WP_022930533.1.
- CDP-1,2-ditetradecanoylglycerol + Glycerol 3-phosphate -> CMP + H+ + Phosphatidylglycerophosphate (ditetradecanoyl, n-C14:0) in the cytosol. Phosphatidylglycerol synthase (n-C14:0), encoded by WP_033206486.1.
- H2O + Phosphatidylglycerophosphate (ditetradecanoyl, n-C14:0) -> Phosphatidylglycerol (ditetradecanoyl, n-C14:0) + Phosphate in the cytosol. Phosphatidylglycerol phosphate phosphatase (n-C14:0), no gene assigned.
- H+ + Phosphate + Cis-tetradec-7-enoyl-[acyl-carrier protein] (n-C14:1) -> Acyl carrier protein + Tetradecanoyl-phosphate (n-C14:1) in the cytosol. Acyl-(acyl carrier protein):phosphate acyltransferase (C14:1), encoded by WP_022928417.1.
- Glycerol 3-phosphate + Tetradecanoyl-phosphate (n-C14:1) -> 1-tetradec-7-enoyl-sn-glycerol 3-phosphate + H+ + Phosphate in the cytosol. Acyl-phosphate:glycerol-3-phosphate acyltransferase (C14:1), encoded by WP_022926899.1.
- 1-tetradec-7-enoyl-sn-glycerol 3-phosphate + Cis-tetradec-7-enoyl-[acyl-carrier protein] (n-C14:1) -> Acyl carrier protein + 1,2-ditetradec-7-enoyl-sn-glycerol 3-phosphate in the cytosol. 1-tetradec-7-enoyl-sn-glycerol 3-phosphate O-acyltransferase (n-C14:1) (EC 2.3.1.51), encoded by WP_084630250.1.
- CTP + H+ + 1,2-ditetradec-7-enoyl-sn-glycerol 3-phosphate -> CDP-1,2-ditetradec-7-enoylglycerol + Diphosphate in the cytosol. CDP-diacylglycerol synthetase (n-C14:1) (EC 2.7.7.41), encoded by WP_022930533.1.
- CDP-1,2-ditetradec-7-enoylglycerol + Glycerol 3-phosphate -> CMP + H+ + Phosphatidylglycerophosphate (ditetradec-7-enoyl, n-C14:1) in the cytosol. Phosphatidylglycerol synthase (n-C14:1), encoded by WP_033206486.1.
- H2O + Phosphatidylglycerophosphate (ditetradec-7-enoyl, n-C14:1) -> Phosphatidylglycerol (ditetradec-7-enoyl, n-C14:1) + Phosphate in the cytosol. Phosphatidylglycerol phosphate phosphatase (n-C14:1), no gene assigned.
- H+ + Palmitoyl-ACP (n-C16:0ACP) + Phosphate -> Acyl carrier protein + Hexadecanoyl-phosphate (n-C16:0) in the cytosol. Acyl-(acyl carrier protein):phosphate acyltransferase (C16:0), encoded by WP_022928417.1.
- Glycerol 3-phosphate + Hexadecanoyl-phosphate (n-C16:0) -> 1-hexadecanoyl-sn-glycerol 3-phosphate + H+ + Phosphate in the cytosol. Acyl-phosphate:glycerol-3-phosphate acyltransferase (C16:0), encoded by WP_022926899.1.
- 1-hexadecanoyl-sn-glycerol 3-phosphate + Palmitoyl-ACP (n-C16:0ACP) -> Acyl carrier protein + 1,2-dihexadecanoyl-sn-glycerol 3-phosphate in the cytosol. 1-hexadecanoyl-sn-glycerol 3-phosphate O-acyltransferase (n-C16:0) (EC 2.3.1.51), encoded by WP_022928289.1 or WP_084629456.1 or WP_084630250.1.
- CTP + H+ + 1,2-dihexadecanoyl-sn-glycerol 3-phosphate -> CDP-1,2-dihexadecanoylglycerol + Diphosphate in the cytosol. CDP-diacylglycerol synthetase (n-C16:0) (EC 2.7.7.41), encoded by WP_022928733.1 or WP_022930533.1.
- CDP-1,2-dihexadecanoylglycerol + Myo-Inositol -> CMP + H+ + Phosphatidyl 1D myo inositol in the cytosol. CDPPT160, encoded by WP_022927137.1.
- CDP-1,2-dihexadecanoylglycerol + Glycerol 3-phosphate -> CMP + H+ + Phosphatidylglycerophosphate (dihexadecanoyl, n-C16:0) in the cytosol. Phosphatidylglycerol synthase (n-C16:0) (EC 2.7.8.5), encoded by WP_033206486.1.
- H+ + Cis-hexadec-9-enoyl-[acyl-carrier protein] (n-C16:1) + Phosphate -> Acyl carrier protein + Hexadecanoyl-phosphate (n-C16:1) in the cytosol. Acyl-(acyl carrier protein):phosphate acyltransferase (C16:1), encoded by WP_022928417.1.
- Glycerol 3-phosphate + Hexadecanoyl-phosphate (n-C16:1) -> 1-hexadec-9-enoyl-sn-glycerol 3-phosphate + H+ + Phosphate in the cytosol. Acyl-phosphate:glycerol-3-phosphate acyltransferase (C16:1), encoded by WP_022926899.1.
- 1-hexadec-9-enoyl-sn-glycerol 3-phosphate + Cis-hexadec-9-enoyl-[acyl-carrier protein] (n-C16:1) -> Acyl carrier protein + 1,2-dihexadec-9-enoyl-sn-glycerol 3-phosphate in the cytosol. 1-hexadec-7-enoyl-sn-glycerol 3-phosphate O-acyltransferase (n-C16:1) (EC 2.3.1.51), encoded by WP_022928289.1 or WP_084629456.1 or WP_084630250.1.
- CTP + H+ + 1,2-dihexadec-9-enoyl-sn-glycerol 3-phosphate -> CDP-1,2-dihexadec-9-enoylglycerol + Diphosphate in the cytosol. CDP-diacylglycerol synthetase (n-C16:1) (EC 2.7.7.41), encoded by WP_022928733.1 or WP_022930533.1.
- CDP-1,2-dihexadec-9-enoylglycerol + Glycerol 3-phosphate -> CMP + H+ + Phosphatidylglycerophosphate (dihexadec-9-enoyl, n-C16:1) in the cytosol. Phosphatidylglycerol synthase (n-C16:1) (EC 2.7.8.5), encoded by WP_033206486.1.
- H2O + Phosphatidylglycerophosphate (dihexadec-9-enoyl, n-C16:1) -> Phosphatidylglycerol (dihexadec-9-enoyl, n-C16:1) + Phosphate in the cytosol. Phosphatidylglycerol phosphate phosphatase (n-C16:1) (EC 3.1.3.27), no gene assigned.
- H2O + Hexadecanoyl-phosphate (n-C16:1) -> 2 H+ + Hexadecenoate (n-C16:1) + Phosphate in the cytosol. Acylphosphatase (C16:1), no gene assigned.
- 2-Acyl-sn-glycero-3-phosphoethanolamine (n-C16:1) + ATP + Hexadecenoate (n-C16:1) -> AMP + Phosphatidylethanolamine (dihexadec-9enoyl, n-C16:1) + Diphosphate in the cytosol. 2-acyl-glycerophospho-ethanolamine acyltransferase (n-C16:1), encoded by WP_028721489.1.
- H+ + Octadecanoyl-ACP (n-C18:0ACP) + Phosphate -> Acyl carrier protein + Octadecanoyl-phosphate (n-C18:0) in the cytosol. Acyl-(acyl carrier protein):phosphate acyltransferase (C18:0), encoded by WP_022928417.1.
- Glycerol 3-phosphate + Octadecanoyl-phosphate (n-C18:0) -> 1-octadecanoyl-sn-glycerol 3-phosphate + H+ + Phosphate in the cytosol. Acyl-phosphate:glycerol-3-phosphate acyltransferase (C18:0), encoded by WP_022926899.1.
- 1-octadecanoyl-sn-glycerol 3-phosphate + Octadecanoyl-ACP (n-C18:0ACP) -> Acyl carrier protein + 1,2-dioctadecanoyl-sn-glycerol 3-phosphate in the cytosol. 1-octadecanoyl-sn-glycerol 3-phosphate O-acyltransferase (n-C18:0) (EC 2.3.1.51), encoded by WP_022928289.1 or WP_084629456.1 or WP_084630250.1.
- CTP + H+ + 1,2-dioctadecanoyl-sn-glycerol 3-phosphate -> CDP-1,2-dioctadecanoylglycerol + Diphosphate in the cytosol. CDP-diacylglycerol synthetase (n-C18:0) (EC 2.7.7.41), encoded by WP_022928733.1 or WP_022930533.1.
- CDP-1,2-dioctadecanoylglycerol + Glycerol 3-phosphate -> CMP + H+ + Phosphatidylglycerophosphate (dioctadecanoyl, n-C18:0) in the cytosol. Phosphatidylglycerol synthase (n-C18:0) (EC 2.7.8.5), encoded by WP_033206486.1.
- CDP-1,2-dioctadecanoylglycerol + L-Serine -> CMP + H+ + Phosphatidylserine (dioctadecanoyl, n-C18:0) in the cytosol. Phosphatidylserine syntase (n-C18:0) (EC 2.7.8.8), no gene assigned.
- H+ + Phosphatidylserine (dioctadecanoyl, n-C18:0) -> CO2 + Phosphatidylethanolamine (dioctadecanoyl, n-C18:0) in the cytosol. Phosphatidylserine decarboxylase (n-C18:0) (EC 4.1.1.65), no gene assigned.
- H2O + Octadecanoyl-phosphate (n-C18:0) -> 2 H+ + Octadecanoate (n-C18:0) + Phosphate in the cytosol. Acylphosphatase (C18:0), no gene assigned.
- 2-Acyl-sn-glycero-3-phosphoethanolamine (n-C18:0) + ATP + Octadecanoate (n-C18:0) -> AMP + Phosphatidylethanolamine (dioctadecanoyl, n-C18:0) + Diphosphate in the cytosol. 2-acyl-glycerophospho-ethanolamine acyltransferase (n-C18:0) (EC 2.3.1.40), encoded by WP_028721489.1.
- 2-Acyl-sn-glycero-3-phosphoglycerol (n-C18:0) + ATP + Octadecanoate (n-C18:0) -> AMP + Phosphatidylglycerol (dioctadecanoyl, n-C18:0) + Diphosphate in the cytosol. 2-acyl-glycerophospho-glycerol acyltransferase (n-C18:0), encoded by WP_028721489.1.
- H+ + Cis-octadec-11-enoyl-[acyl-carrier protein] (n-C18:1) + Phosphate -> Acyl carrier protein + Octadecanoyl-phosphate (n-C18:1) in the cytosol. Acyl-(acyl carrier protein):phosphate acyltransferase (C18:1), encoded by WP_022928417.1.
- Glycerol 3-phosphate + Octadecanoyl-phosphate (n-C18:1) -> 1-octadec-11-enoyl-sn-glycerol 3-phosphate + H+ + Phosphate in the cytosol. Acyl-phosphate:glycerol-3-phosphate acyltransferase (C18:1), encoded by WP_022926899.1.
- 1-octadec-11-enoyl-sn-glycerol 3-phosphate + Cis-octadec-11-enoyl-[acyl-carrier protein] (n-C18:1) -> Acyl carrier protein + 1,2-dioctadec-11-enoyl-sn-glycerol 3-phosphate in the cytosol. 1-octadec-7-enoyl-sn-glycerol 3-phosphate O-acyltransferase (n-C18:1) (EC 2.3.1.51), encoded by WP_022928289.1 or WP_084629456.1 or WP_084630250.1.
- CTP + H+ + 1,2-dioctadec-11-enoyl-sn-glycerol 3-phosphate -> CDP-1,2-dioctadec-11-enoylglycerol + Diphosphate in the cytosol. CDP-diacylglycerol synthetase (n-C18:1) (EC 2.7.7.41), encoded by WP_022928733.1 or WP_022930533.1.
- CDP-1,2-dioctadec-11-enoylglycerol + Glycerol 3-phosphate -> CMP + H+ + Phosphatidylglycerophosphate (dioctadec-11-enoyl, n-C18:1) in the cytosol. Phosphatidylglycerol synthase (n-C18:1) (EC 2.7.8.5), encoded by WP_033206486.1.
- 1,2-Diacyl-sn-glycerol (didodecanoyl, n-C12:0) + ATP -> ADP + H+ + 1,2-didodecanoyl-sn-glycerol 3-phosphate in the cytosol. Diacylglycerol kinase (n-C12:0), encoded by WP_084630183.1.
- 1,2-Diacyl-sn-glycerol (ditetradecanoyl, n-C14:0) + ATP -> ADP + H+ + 1,2-ditetradecanoyl-sn-glycerol 3-phosphate in the cytosol. Diacylglycerol kinase (n-C14:0), encoded by WP_084630183.1.
- 1,2-Diacyl-sn-glycerol (ditetradec-7-enoyl, n-C14:1) + ATP -> ADP + H+ + 1,2-ditetradec-7-enoyl-sn-glycerol 3-phosphate in the cytosol. Diacylglycerol kinase (n-C14:1), encoded by WP_084630183.1.
- 1,2-Diacyl-sn-glycerol (dihexadecanoyl, n-C16:0) + ATP -> ADP + H+ + 1,2-dihexadecanoyl-sn-glycerol 3-phosphate in the cytosol. Diacylglycerol kinase (n-C16:0) (EC 2.7.1.107), encoded by WP_084630183.1.
- 1,2-Diacyl-sn-glycerol (dihexadec-9-enoyl, n-C16:1) + ATP -> ADP + H+ + 1,2-dihexadec-9-enoyl-sn-glycerol 3-phosphate in the cytosol. Diacylglycerol kinase (n-C16:1), encoded by WP_084630183.1.
- 1,2-Diacyl-sn-glycerol (dioctadecanoyl, n-C18:0) + ATP -> ADP + H+ + 1,2-dioctadecanoyl-sn-glycerol 3-phosphate in the cytosol. Diacylglycerol kinase (n-C18:0), encoded by WP_084630183.1.
- 1,2-Diacyl-sn-glycerol (dioctadec-11-enoyl, n-C18:1) + ATP -> ADP + H+ + 1,2-dioctadec-11-enoyl-sn-glycerol 3-phosphate in the cytosol. Diacylglycerol kinase (n-C18:1), encoded by WP_084630183.1.
- 2-dodecanoyl-sn-glycerol 3-phosphate + H2O -> Dodecanoate (n-C12:0) + Glycerol 3-phosphate + 2 H+ in the cytosol. Lysophospholipase L2 (2-acylglycerophosphotidate, n-C12:0) (EC 3.1.1.5), no gene assigned.
- 2-Acyl-sn-glycero-3-phosphoethanolamine (n-C12:0) + ATP + Dodecanoate (n-C12:0) -> AMP + Phosphatidylethanolamine (didodecanoyl, n-C12:0) + Diphosphate in the cytosol. 2-acyl-glycerophospho-ethanolamine acyltransferase (n-C12:0), encoded by WP_028721489.1.
- 2-Acyl-sn-glycero-3-phosphoglycerol (n-C12:0) + ATP + Dodecanoate (n-C12:0) -> AMP + Phosphatidylglycerol (didodecanoyl, n-C12:0) + Diphosphate in the cytosol. 2-acyl-glycerophospho-glycerol acyltransferase (n-C12:0), encoded by WP_028721489.1.
- Glycerol 3-phosphate + Nicotinamide adenine dinucleotide <-> Dihydroxyacetone phosphate + H+ + Nicotinamide adenine dinucleotide - reduced in the cytosol. Glycerol-3-phosphate dehydrogenase (NAD) (EC 1.1.1.94), encoded by WP_022928131.1 or WP_022929415.1 or WP_022930031.1.
- Dihydroxyacetone phosphate + H+ + Nicotinamide adenine dinucleotide phosphate - reduced -> Glycerol 3-phosphate + Nicotinamide adenine dinucleotide phosphate in the cytosol. Glycerol-3-phosphate dehydrogenase (NADP) (EC 1.1.1.94), encoded by WP_022929882.1.
- Glycerol 3-phosphate + Menaquinone 7 -> Dihydroxyacetone phosphate + Menaquinol 7 in the cytosol. Glycerol 3 phosphate dehydrogenase  menaquinone 7, encoded by WP_022930031.1.
- 2-tetradecanoyl-sn-glycerol 3-phosphate + H2O -> Glycerol 3-phosphate + 2 H+ + Tetradecanoate (n-C14:0) in the cytosol. Lysophospholipase L2 (2-acylglycerophosphotidate, n-C14:0) (EC 3.1.1.5), no gene assigned.
- 2-Acyl-sn-glycero-3-phosphoethanolamine (n-C14:0) + ATP + Tetradecanoate (n-C14:0) -> AMP + Phosphatidylethanolamine (ditetradecanoyl, n-C14:0) + Diphosphate in the cytosol. 2-acyl-glycerophospho-ethanolamine acyltransferase (n-C14:0), encoded by WP_028721489.1.
- 2-Acyl-sn-glycero-3-phosphoglycerol (n-C14:0) + ATP + Tetradecanoate (n-C14:0) -> AMP + Phosphatidylglycerol (ditetradecanoyl, n-C14:0) + Diphosphate in the cytosol. 2-acyl-glycerophospho-glycerol acyltransferase (n-C14:0), encoded by WP_028721489.1.
- 2-tetradec-7-enoyl-sn-glycerol 3-phosphate + H2O -> Glycerol 3-phosphate + 2 H+ + Tetradecenoate (n-C14:1) in the cytosol. Lysophospholipase L2 (2-acylglycerophosphotidate, n-C14:1) (EC 3.1.1.5), no gene assigned.
- 2-Acyl-sn-glycero-3-phosphoethanolamine (n-C14:1) + ATP + Tetradecenoate (n-C14:1) -> AMP + Phosphatidylethanolamine (ditetradec-7-enoyl, n-C14:1) + Diphosphate in the cytosol. 2-acyl-glycerophospho-ethanolamine acyltransferase (n-C14:1), encoded by WP_028721489.1.
- 2-hexadec-9-enoyl-sn-glycerol 3-phosphate + H2O -> Glycerol 3-phosphate + 2 H+ + Hexadecenoate (n-C16:1) in the cytosol. Lysophospholipase L2 (2-acylglycerophosphotidate, n-C16:1), no gene assigned.
- 2-octadecanoyl-sn-glycerol 3-phosphate + H2O -> Glycerol 3-phosphate + 2 H+ + Octadecanoate (n-C18:0) in the cytosol. Lysophospholipase L2 (2-acylglycerophosphotidate, n-C18:0) (EC 3.1.1.5), no gene assigned.
- 2-octadec-11-enoyl-sn-glycerol 3-phosphate + H2O -> Glycerol 3-phosphate + 2 H+ + Octadecenoate (n-C18:1) in the cytosol. Lysophospholipase L2 (2-acylglycerophosphotidate, n-C18:1), no gene assigned.
- 2-Acyl-sn-glycero-3-phosphoethanolamine (n-C18:1) + ATP + Octadecenoate (n-C18:1) -> AMP + Phosphatidylethanolamine (dioctadec-11-enoyl, n-C18:1) + Diphosphate in the cytosol. 2-acyl-glycerophospho-ethanolamine acyltransferase (n-C18:1), encoded by WP_028721489.1.
- 2-Acyl-sn-glycero-3-phosphoglycerol (n-C18:1) + ATP + Octadecenoate (n-C18:1) -> AMP + Phosphatidylglycerol (dioctadec-11-enoyl, n-C18:1) + Diphosphate in the cytosol. 2-acyl-glycerophospho-glycerol acyltransferase (n-C18:1), encoded by WP_028721489.1.
- 2-Acyl-sn-glycero-3-phosphoethanolamine (n-C18:0) + H2O -> Sn-Glycero-3-phosphoethanolamine + H+ + Octadecanoate (n-C18:0) in the cytosol. Lysophospholipase L2 (2-acylglycerophosphoethanolamine, n-C18:0) (EC 3.1.1.5), no gene assigned.
- Sn-Glycero-3-phosphoethanolamine + H2O -> Ethanolamine + Glycerol 3-phosphate + H+ in the cytosol. Glycerophosphodiester phosphodiesterase (Glycerophosphoethanolamine) (EC 3.1.4.46), encoded by WP_022927481.1 or WP_084629358.1 or WP_084629863.1 or WP_084630131.1.
- 2-Acyl-sn-glycero-3-phosphoglycerol (n-C18:1) + H2O -> Glycerophosphoglycerol + H+ + Octadecenoate (n-C18:1) in the cytosol. Lysophospholipase L2 (2-acylglycerophosphoglycerol, n-C18:1), no gene assigned.
- Glycerophosphoglycerol + H2O -> Glycerol + Glycerol 3-phosphate + H+ in the cytosol. Glycerophosphodiester phosphodiesterase (Glycerophosphoglycerol) (EC 3.1.4.46), encoded by WP_022927481.1 or WP_084629863.1.
- H2O + Phosphatidylglycerophosphate (didodecanoyl, n-C12:0) -> Phosphatidylglycerol (didodecanoyl, n-C12:0) + Phosphate in the periplasm. Phosphatidylglycerol phosphate phosphatase (periplasm, n-C14:0) (EC 3.1.3.27), no gene assigned.
- 2 Phosphatidylglycerol (didodecanoyl, n-C12:0) <-> Cardiolipin (tetradodecanoyl, n-C12:0) + Glycerol in the periplasm. Cardiolipin synthase (periplasmic, n-C12:0), encoded by WP_022928201.1.
- Cardiolipin (tetradodecanoyl, n-C12:0) + H2O -> H+ + 1,2-didodecanoyl-sn-glycerol 3-phosphate + Phosphatidylglycerol (didodecanoyl, n-C12:0) in the periplasm. Cardiolipin hydrolase (periplasm, n-C12:0), no gene assigned.
- H2O + 1,2-didodecanoyl-sn-glycerol 3-phosphate -> 1,2-Diacyl-sn-glycerol (didodecanoyl, n-C12:0) + Phosphate in the periplasm. Phosphatidate phosphatase (periplasmic, n-C12:0), no gene assigned.
- H2O + 1,2-didodecanoyl-sn-glycerol 3-phosphate -> 2-dodecanoyl-sn-glycerol 3-phosphate + Dodecanoate (n-C12:0) in the periplasm. Phospholipase A1 (phosphatidate, n-C12:0) (periplasm) (EC 3.1.1.32), no gene assigned.
- H2O + Phosphatidylglycerol (didodecanoyl, n-C12:0) -> 2-Acyl-sn-glycero-3-phosphoglycerol (n-C12:0) + Dodecanoate (n-C12:0) + H+ in the periplasm. Phospholipase A1 (phosphatidylglycerol, n-C12:0) (periplasm), no gene assigned.
- 2 Phosphatidylglycerol (ditetradecanoyl, n-C14:0) <-> Cardiolipin (tetratetradecanoyl, n-C14:0) + Glycerol in the periplasm. Cardiolipin synthase (periplasmic, n-C14:0), encoded by WP_022928201.1.
- Cardiolipin (tetratetradecanoyl, n-C14:0) + H2O -> H+ + 1,2-ditetradecanoyl-sn-glycerol 3-phosphate + Phosphatidylglycerol (ditetradecanoyl, n-C14:0) in the periplasm. Cardiolipin hydrolase (periplasm, n-C14:0), no gene assigned.
- H2O + 1,2-ditetradecanoyl-sn-glycerol 3-phosphate -> 1,2-Diacyl-sn-glycerol (ditetradecanoyl, n-C14:0) + Phosphate in the periplasm. Phosphatidate phosphatase (periplasmic, n-C14:0), no gene assigned.
- H2O + 1,2-ditetradecanoyl-sn-glycerol 3-phosphate -> 2-tetradecanoyl-sn-glycerol 3-phosphate + Tetradecanoate (n-C14:0) in the periplasm. Phospholipase A1 (phosphatidate, n-C14:0) (periplasm) (EC 3.1.1.32), no gene assigned.
- H2O + Phosphatidylglycerol (ditetradecanoyl, n-C14:0) -> 2-Acyl-sn-glycero-3-phosphoglycerol (n-C14:0) + H+ + Tetradecanoate (n-C14:0) in the periplasm. Phospholipase A1 (phosphatidylglycerol, n-C14:0) (periplasm), no gene assigned.
- 2 Phosphatidylglycerol (ditetradec-7-enoyl, n-C14:1) <-> Cardiolipin (tetratetradec-7-enoyl, n-C14:1) + Glycerol in the periplasm. Cardiolipin synthase (periplasmic, n-C14:1), encoded by WP_022928201.1.
- Cardiolipin (tetratetradec-7-enoyl, n-C14:1) + H2O -> H+ + 1,2-ditetradec-7-enoyl-sn-glycerol 3-phosphate + Phosphatidylglycerol (ditetradec-7-enoyl, n-C14:1) in the periplasm. Cardiolipin hydrolase (periplasm, n-C14:1), no gene assigned.
- H2O + 1,2-ditetradec-7-enoyl-sn-glycerol 3-phosphate -> 1,2-Diacyl-sn-glycerol (ditetradec-7-enoyl, n-C14:1) + Phosphate in the periplasm. Phosphatidate phosphatase (periplasmic, n-C14:1), no gene assigned.
- H2O + 1,2-ditetradec-7-enoyl-sn-glycerol 3-phosphate -> 2-tetradec-7-enoyl-sn-glycerol 3-phosphate + Tetradecenoate (n-C14:1) in the periplasm. Phospholipase A1 (phosphatidate, n-C14:1) (periplasm) (EC 3.1.1.32), no gene assigned.
- 2 Phosphatidylglycerol (dihexadecanoyl, n-C16:0) <-> Cardiolipin (tetrahexadecanoyl, n-C16:0) + Glycerol in the periplasm. Cardiolipin synthase (periplasmic, n-C16:0), encoded by WP_022928201.1.
- Cardiolipin (tetrahexadecanoyl, n-C16:0) + H2O -> H+ + 1,2-dihexadecanoyl-sn-glycerol 3-phosphate + Phosphatidylglycerol (dihexadecanoyl, n-C16:0) in the periplasm. Cardiolipin hydrolase (periplasm, n-C16:0), no gene assigned.
- H2O + 1,2-dihexadecanoyl-sn-glycerol 3-phosphate -> 1-hexadecanoyl-sn-glycerol 3-phosphate + H+ + Hexadecanoate (n-C16:0) in the periplasm. Phospholipase A2 (phosphatidate, n-C16:0) (periplasm) (EC 3.1.1.4), no gene assigned.
- 1-hexadecanoyl-sn-glycerol 3-phosphate + H2O -> Glycerol 3-phosphate + H+ + Hexadecanoate (n-C16:0) in the periplasm. Lysophospholipase L1 (2-acylglycerophosphotidate, n-C16:0) (periplasm) (EC 3.1.1.5), no gene assigned.
- H2O + Phosphatidylglycerol (dihexadecanoyl, n-C16:0) -> 2-Acyl-sn-glycero-3-phosphoglycerol (n-C16:0) + H+ + Hexadecanoate (n-C16:0) in the periplasm. Phospholipase A1 (phosphatidylglycerol, n-C16:0) (periplasm), no gene assigned.
- 2 Phosphatidylglycerol (dihexadec-9-enoyl, n-C16:1) <-> Cardiolipin (tetrahexadec-9-enoyl, n-C16:1) + Glycerol in the periplasm. Cardiolipin synthase (periplasmic, n-C16:1), encoded by WP_022928201.1.
- Cardiolipin (tetrahexadec-9-enoyl, n-C16:1) + H2O -> H+ + 1,2-dihexadec-9-enoyl-sn-glycerol 3-phosphate + Phosphatidylglycerol (dihexadec-9-enoyl, n-C16:1) in the periplasm. Cardiolipin hydrolase (periplasm, n-C16:1), no gene assigned.
- H2O + 1,2-dihexadec-9-enoyl-sn-glycerol 3-phosphate -> 1,2-Diacyl-sn-glycerol (dihexadec-9-enoyl, n-C16:1) + Phosphate in the periplasm. Phosphatidate phosphatase (periplasmic, n-C16:1), no gene assigned.
- H2O + 1,2-dihexadec-9-enoyl-sn-glycerol 3-phosphate -> 2-hexadec-9-enoyl-sn-glycerol 3-phosphate + Hexadecenoate (n-C16:1) in the periplasm. Phospholipase A1 (phosphatidate, n-C16:1) (periplasm), no gene assigned.
- 2 Phosphatidylglycerol (dioctadecanoyl, n-C18:0) <-> Cardiolipin (tetraoctadecanoyl, n-C18:0) + Glycerol in the periplasm. Cardiolipin synthase (periplasmic, n-C18:0), encoded by WP_022928201.1.
- Cardiolipin (tetraoctadecanoyl, n-C18:0) + H2O -> H+ + 1,2-dioctadecanoyl-sn-glycerol 3-phosphate + Phosphatidylglycerol (dioctadecanoyl, n-C18:0) in the periplasm. Cardiolipin hydrolase (periplasm, n-C18:0), no gene assigned.
- H2O + 1,2-dioctadecanoyl-sn-glycerol 3-phosphate -> 1,2-Diacyl-sn-glycerol (dioctadecanoyl, n-C18:0) + Phosphate in the periplasm. Phosphatidate phosphatase (periplasmic, n-C18:0), no gene assigned.
- H2O + 1,2-dioctadecanoyl-sn-glycerol 3-phosphate -> 2-octadecanoyl-sn-glycerol 3-phosphate + Octadecanoate (n-C18:0) in the periplasm. Phospholipase A1 (phosphatidate, n-C18:0) (periplasm) (EC 3.1.1.32), no gene assigned.
- H2O + Phosphatidylglycerol (dioctadecanoyl, n-C18:0) -> 2-Acyl-sn-glycero-3-phosphoglycerol (n-C18:0) + H+ + Octadecanoate (n-C18:0) in the periplasm. Phospholipase A1 (phosphatidylglycerol, n-C18:0) (periplasm), no gene assigned.
- 2 Phosphatidylglycerol (dioctadec-11-enoyl, n-C18:1) <-> Cardiolipin (tetraoctadec-11-enoyl, n-C18:1) + Glycerol in the periplasm. Cardiolipin synthase (periplasmic, n-C18:1), encoded by WP_022928201.1.
- Cardiolipin (tetraoctadec-11-enoyl, n-C18:1) + H2O -> H+ + 1,2-dioctadec-11-enoyl-sn-glycerol 3-phosphate + Phosphatidylglycerol (dioctadec-11-enoyl, n-C18:1) in the periplasm. Cardiolipin hydrolase (periplasm, n-C18:1), no gene assigned.
- H2O + 1,2-dioctadec-11-enoyl-sn-glycerol 3-phosphate -> 1,2-Diacyl-sn-glycerol (dioctadec-11-enoyl, n-C18:1) + Phosphate in the periplasm. Phosphatidate phosphatase (periplasmic, n-C18:1), no gene assigned.
- H2O + 1,2-dioctadec-11-enoyl-sn-glycerol 3-phosphate -> 2-octadec-11-enoyl-sn-glycerol 3-phosphate + Octadecenoate (n-C18:1) in the periplasm. Phospholipase A1 (phosphatidate, n-C18:1) (periplasm), no gene assigned.
- H2O + Phosphatidylglycerol (dioctadec-11-enoyl, n-C18:1) -> 2-Acyl-sn-glycero-3-phosphoglycerol (n-C18:1) + H+ + Octadecenoate (n-C18:1) in the periplasm. Phospholipase A1 (phosphatidylglycerol, n-C18:1) (periplasm), no gene assigned.
- H2O + Phosphatidylglycerophosphate (ditetradecanoyl, n-C14:0) -> Phosphatidylglycerol (ditetradecanoyl, n-C14:0) + Phosphate in the periplasm. Phosphatidylglycerol phosphate phosphatase (periplasm, n-C14:0), no gene assigned.
- H2O + Phosphatidylglycerophosphate (ditetradec-7-enoyl, n-C14:1) -> Phosphatidylglycerol (ditetradec-7-enoyl, n-C14:1) + Phosphate in the periplasm. Phosphatidylglycerol phosphate phosphatase (periplasm, n-C14:1), no gene assigned.
- H2O + Phosphatidylglycerophosphate (dihexadecanoyl, n-C16:0) -> Phosphatidylglycerol (dihexadecanoyl, n-C16:0) + Phosphate in the periplasm. Phosphatidylglycerol phosphate phosphatase (periplasm, n-C16:0) (EC 3.1.3.27), no gene assigned.
- H2O + Phosphatidylglycerophosphate (dihexadec-9-enoyl, n-C16:1) -> Phosphatidylglycerol (dihexadec-9-enoyl, n-C16:1) + Phosphate in the periplasm. Phosphatidylglycerol phosphate phosphatase (periplasm, n-C16:1) (EC 3.1.3.27), no gene assigned.
- H2O + Phosphatidylglycerophosphate (dioctadecanoyl, n-C18:0) -> Phosphatidylglycerol (dioctadecanoyl, n-C18:0) + Phosphate in the periplasm. Phosphatidylglycerol phosphate phosphatase (periplasm, n-C18:0) (EC 3.1.3.27), no gene assigned.
- H2O + Phosphatidylglycerophosphate (dioctadec-11-enoyl, n-C18:1) -> Phosphatidylglycerol (dioctadec-11-enoyl, n-C18:1) + Phosphate in the periplasm. Phosphatidylglycerol phosphate phosphatase (periplasm, n-C18:1) (EC 3.1.3.27), no gene assigned.
- H2O + Phosphatidylethanolamine (didodecanoyl, n-C12:0) -> 2-Acyl-sn-glycero-3-phosphoethanolamine (n-C12:0) + Dodecanoate (n-C12:0) + H+ in the periplasm. Phospholipase A1 (phosphatidylethanolamine, n-C12:0) (periplasm), no gene assigned.
- H2O + Phosphatidylethanolamine (ditetradecanoyl, n-C14:0) -> 2-Acyl-sn-glycero-3-phosphoethanolamine (n-C14:0) + H+ + Tetradecanoate (n-C14:0) in the periplasm. Phospholipase A1 (phosphatidylethanolamine, n-C14:0) (periplasm), no gene assigned.
- H2O + Phosphatidylethanolamine (ditetradec-7-enoyl, n-C14:1) -> 2-Acyl-sn-glycero-3-phosphoethanolamine (n-C14:1) + H+ + Tetradecenoate (n-C14:1) in the periplasm. Phospholipase A1 (phosphatidylethanolamine, n-C14:1) (periplasm), no gene assigned.
- H2O + Phosphatidylethanolamine (dihexadecanoyl, n-C16:0) -> 2-Acyl-sn-glycero-3-phosphoethanolamine (n-C16:0) + H+ + Hexadecanoate (n-C16:0) in the periplasm. Phospholipase A1 (phosphatidylethanolamine, n-C16:0) (periplasm) (EC 3.1.1.32), no gene assigned.
- H2O + Phosphatidylethanolamine (dihexadec-9enoyl, n-C16:1) -> 2-Acyl-sn-glycero-3-phosphoethanolamine (n-C16:1) + H+ + Hexadecenoate (n-C16:1) in the periplasm. Phospholipase A1 (phosphatidylethanolamine, n-C16:1) (periplasm), no gene assigned.
- H2O + Phosphatidylethanolamine (dioctadecanoyl, n-C18:0) -> 2-Acyl-sn-glycero-3-phosphoethanolamine (n-C18:0) + H+ + Octadecanoate (n-C18:0) in the periplasm. Phospholipase A1 (phosphatidylethanolamine, n-C18:0) (periplasm) (EC 3.1.1.32), no gene assigned.
- H2O + Phosphatidylethanolamine (dioctadec-11-enoyl, n-C18:1) -> 2-Acyl-sn-glycero-3-phosphoethanolamine (n-C18:1) + H+ + Octadecenoate (n-C18:1) in the periplasm. Phospholipase A1 (phosphatidylethanolamine, n-C18:1) (periplasm), no gene assigned.

Genes: WP_028721489.1, WP_022928417.1, WP_022928289.1, WP_084630250.1, WP_084629456.1, WP_022926899.1, WP_022927137.1, WP_022928201.1, WP_084630183.1, WP_022928733.1, WP_022930533.1, WP_022928131.1, WP_022929415.1, WP_022930031.1, WP_022929882.1, WP_022927481.1, WP_084629358.1, WP_084629863.1, WP_084630131.1, WP_033206486.1